Heparin biosynthesis in Trichinella britovi

Class: Glycan metabolism. Proteins placed by automatic annotation (unreviewed entries).

Member: heparosan-N-sulfate-glucuronate 5-epimerase (EC 5.1.3.17). Genes: GLCE (T03_466, A0A0V1CE47)
  [heparosan-N-sulfate](n) = [heparan-N-sulfate](n) [RHEA:20197]
Other members. Genes: sfl (T03_12382, A0A0V1CKR9)
